MapMan bin: Vesicle trafficking > multi-pathway trafficking regulation > clathrin coated vesicle (CCV) machinery > AP-5 cargo adaptor complex
Species: Beta vulgaris subsp. vulgaris
Database: MapMan bin assignment (MapMan store resource 534)
Identifier: 22.5.1.6
Parent bin: Vesicle trafficking > multi-pathway trafficking regulation > clathrin coated vesicle (CCV) machinery
Child terms with annotated genes: Vesicle trafficking > multi-pathway trafficking regulation > clathrin coated vesicle (CCV) machinery > AP-5 cargo adaptor complex > large subunit zeta (AP5Z) (1); Vesicle trafficking > multi-pathway trafficking regulation > clathrin coated vesicle (CCV) machinery > AP-5 cargo adaptor complex > large subunit beta (AP5B) (1); Vesicle trafficking > multi-pathway trafficking regulation > clathrin coated vesicle (CCV) machinery > AP-5 cargo adaptor complex > medium subunit mu (AP5M) (1)

Vesicle trafficking > multi-pathway trafficking regulation > clathrin coated vesicle (CCV) machinery > AP-5 cargo adaptor complex > large subunit zeta (AP5Z) (1):
- bv4_091790_yywt

Vesicle trafficking > multi-pathway trafficking regulation > clathrin coated vesicle (CCV) machinery > AP-5 cargo adaptor complex > large subunit beta (AP5B) (1):
bv9_203390_qkfx

Vesicle trafficking > multi-pathway trafficking regulation > clathrin coated vesicle (CCV) machinery > AP-5 cargo adaptor complex > medium subunit mu (AP5M) (1):
bv8_198430_gxoc
